EMBL GEMs Shewanella violacea DSS12: Nitrogen metabolism
Organism: Shewanella violacea DSS12
11 reactions and 9 genes.
The model file names no subsystems; reactions are grouped by the subsystem or pathway that their identifiers have in BiGG, VMH, KEGG or MetaCyc, so a group may be only a fragment of its pathway.

1. 4-(2-Aminoethyl)-1,2-benzenediol:oxygen oxidoreductase(deaminating)(flavin-containing), EC 1.4.99.4
   Dopamine + H2O + O2 → 3,4-Dihydroxyphenylacetaldehyde + Hydrogen peroxide + Ammonium  (periplasm)

2. Allantoinase, EC 3.5.2.5
   Allantoin + H2O → Allantoate + H+  (cytosol)

3. Cyanate aminohydrolase, EC 4.2.1.104
   Cyanate + 3 H+ + Bicarbonate → 2 CO2 + Ammonium  (cytosol)

4. NADH:flavorubredoxin oxidoreductase, EC 1.7.1.14
   H+ + NADH + 2 Nitric oxide → H2O + Nitrous oxide + NAD+  (cytosol)
   Genes: WP_013051479.1 and WP_013051480.1

5. Nitrous oxide reductase (nadh), EC 1.7.99.6
   H+ + Nitrous oxide + NADH → H2O + NAD+ + Nitrogen  (cytosol)
   Genes: WP_013050244.1

6. Nitrate reductase (Ubiquinol-8)
   Ubiquinol-8 [cytosol] + Nitrate [periplasm] → Ubiquinone-8 [cytosol] + H2O [periplasm] + Nitrite [periplasm]
   Genes: WP_013051697.1 and WP_013051698.1 and WP_013051699.1

7. Nitrate reductase (Menaquinol-8) (periplasm), EC 1.7.99.4
   Menaquinol 8 [cytosol] + Nitrate [periplasm] → Menaquinone 8 [cytosol] + H2O [periplasm] + Nitrite [periplasm]
   Genes: WP_013051697.1 and WP_013051698.1 and WP_013051699.1

8. Nitric oxide dioxygenase, EC 1.14.12.17
   NADH + 2 Nitric oxide + 2 O2 → H+ + NAD+ + 2 Nitrate  (cytosol)
   Genes: WP_013049965.1

9. Ferredoxin-nitrate reductase, EC 1.7.7.2
   2 H+ + Nitrate + 2 Reduced ferredoxin → H2O + Nitrite + 2 Oxidized ferredoxin  (cytosol)
   Genes: WP_041419930.1

10. Nitric oxide dioxygenase, EC 1.14.12.17
   NADPH + 2 Nitric oxide + 2 O2 → H+ + NADP+ + 2 Nitrate  (cytosol)
   Genes: WP_013049965.1

11. Ureidoglycolate hydrolase, EC 3.5.3.19
   2 H+ + H2O + (-)-Ureidoglycolate → CO2 + Glyoxylate + 2 Ammonium  (cytosol)
   Genes: WP_013053126.1